# Protein modification > phosphorylation > CAMK protein kinase superfamily > SNF1-related protein kinase (SnRK3)

Organism: Digitaria exilis
Source: MapMan bin assignment (PLAZA 5.0)

Genes assigned to this bin (32):
Dexi1A01G0004870 Dexi2A01G0003060 Dexi2A01G0034530 Dexi2A01G0036870 Dexi2B01G0002830 Dexi2B01G0033220 Dexi3A01G0000720 Dexi3A01G0001860 Dexi3A01G0034660 Dexi3B01G0000820 Dexi3B01G0001900 Dexi3B01G0010640 Dexi3B01G0036410 Dexi5A01G0002450 Dexi5A01G0002470 Dexi5A01G0027570 Dexi5A01G0027590 Dexi5B01G0002510 Dexi5B01G0002530 Dexi5B01G0013920 Dexi5B01G0027780 Dexi5B01G0027800 Dexi8A01G0000780 Dexi8A01G0001940 Dexi8B01G0000690
Dexi8B01G0001770 Dexi9A01G0037390 Dexi9A01G0048470 Dexi9B01G0036190 Dexi9B01G0047890 DexiUA01G0002340 DexiUA01G0019470

Identifier: 18.4.5.3
Parent bin: Protein modification > phosphorylation > CAMK protein kinase superfamily
